EMBL GEMs Ktedonobacter racemifer DSM 44963 SOSP1 21: Pyrimidine metabolism
Organism: Ktedonobacter racemifer DSM 44963 SOSP1 21
3 reactions and 3 genes.
The model file names no subsystems; reactions are grouped by the subsystem or pathway that their identifiers have in BiGG, VMH, KEGG or MetaCyc, so a group may be only a fragment of its pathway.

- CTP + H+ + H2O => Ammonium + UTP in the cytosol. DCTP deaminase (EC 3.5.4.13), encoded by WP_007909281.1.
- H+ + IDP + Phosphoenolpyruvate => ITP + Pyruvate in the cytosol. Pyruvate kinase(5) (EC 2.7.1.40), encoded by WP_007923525.1.
- Cytosine + Alpha-D-Ribose 1-phosphate => Cytidine + Phosphate in the cytosol. Pyrimidine-nucleoside phosphorylase (cytosine) (EC 2.4.2.2), encoded by WP_007907973.1.

Genes: WP_007909281.1, WP_007923525.1, WP_007907973.1